Pathway: Carbon fixation in photosynthetic organisms - Ustilaginoidea virens
KEGG pathway uvi00710
Organism: Ustilaginoidea virens (Eukaryotes > Fungi > Ascomycetes > Sordariomycetes)
Genes are placed on KEGG's reference pathway by orthology. The organism may not use every step.
Only part of this genome's gene assignments is listed here.
Class: Metabolism > Energy metabolism

Reductive pentose phosphate cycle (Calvin cycle) (module M00165, partly present):
Step 1: CO2 + D-Ribulose 1,5-bisphosphate => 3-Phospho-D-glycerate. Reaction R00024.
Step 2: 3-Phospho-D-glycerate => 3-Phospho-D-glyceroyl phosphate. ATP + 3-Phospho-D-glycerate <=> ADP + 3-Phospho-D-glyceroyl phosphate (R01512, EC 2.7.2.3). Catalysed by phosphoglycerate kinase: UV8b_00263 (66061041).
Step 3: 3-Phospho-D-glyceroyl phosphate => D-Glyceraldehyde 3-phosphate. D-Glyceraldehyde 3-phosphate + Orthophosphate + NAD+ <=> 3-Phospho-D-glyceroyl phosphate + NADH + H+ (R01061, EC 1.2.1.12). Catalysed by glyceraldehyde 3-phosphate dehydrogenase (phosphorylating): UV8b_08118 (66068895).
Step 4: D-Glyceraldehyde 3-phosphate <=> Glycerone phosphate (R01015, EC 5.3.1.1). Catalysed by triosephosphate isomerase (TIM): UV8b_04033 (66064811).
Step 5: D-Glyceraldehyde 3-phosphate + Glycerone phosphate => D-Fructose 1,6-bisphosphate. D-Fructose 1,6-bisphosphate <=> Glycerone phosphate + D-Glyceraldehyde 3-phosphate (R01068, EC 4.1.2.13). Catalysed by fructose-bisphosphate aldolase, class II: UV8b_00154 (66060932).
Step 6: D-Fructose 1,6-bisphosphate => D-Fructose 6-phosphate. D-Fructose 1,6-bisphosphate + H2O <=> D-Fructose 6-phosphate + Orthophosphate (R00762, EC 3.1.3.11). Catalysed by fructose-1,6-bisphosphatase I: UV8b_06210 (66066987).
Step 7: D-Fructose 6-phosphate + D-Glyceraldehyde 3-phosphate <=> D-Erythrose 4-phosphate + D-Xylulose 5-phosphate (R01067, EC 2.2.1.1). Catalysed by transketolase: UV8b_04635 (66065413).
Step 8: D-Erythrose 4-phosphate + Glycerone phosphate => Sedoheptulose 1,7-bisphosphate. Sedoheptulose 1,7-bisphosphate <=> Glycerone phosphate + D-Erythrose 4-phosphate (R01829, EC 4.1.2.13). Catalysed by fructose-bisphosphate aldolase, class II: UV8b_00154.
Step 9: From the product of step 7: D-Erythrose 4-phosphate + D-Fructose 6-phosphate => Sedoheptulose 7-phosphate + D-Glyceraldehyde 3-phosphate. Sedoheptulose 7-phosphate + D-Glyceraldehyde 3-phosphate <=> D-Erythrose 4-phosphate + D-Fructose 6-phosphate (R08575, EC 2.2.1.2). Catalysed by transaldolase: UV8b_05772 (66066549).
Step 10: From the product of step 8: Sedoheptulose 1,7-bisphosphate => Sedoheptulose 7-phosphate. Sedoheptulose 1,7-bisphosphate + H2O <=> Sedoheptulose 7-phosphate + Orthophosphate (R01845, EC 3.1.3.37). Catalysed by sedoheptulose-bisphosphatase: UV8b_05928 (66066705).
Step 11: Sedoheptulose 7-phosphate + D-Glyceraldehyde 3-phosphate <=> D-Ribose 5-phosphate + D-Xylulose 5-phosphate (R01641, EC 2.2.1.1). Catalysed by transketolase: UV8b_04635.
Step 12: D-Ribose 5-phosphate <=> D-Ribulose 5-phosphate (R01056, EC 5.3.1.6). Catalysed by ribose 5-phosphate isomerase A: UV8b_00321 (66061099).
Step 13: From the product of step 11: D-Xylulose 5-phosphate => D-Ribulose 5-phosphate. Reaction R01529.
Step 14: D-Ribulose 5-phosphate => D-Ribulose 1,5-bisphosphate. Reaction R01523.

C4-dicarboxylic acid cycle, phosphoenolpyruvate carboxykinase type (module M00170, partly present):
Step 1: Phosphoenolpyruvate => Oxaloacetate. Reaction R00345.
Step 2: Oxaloacetate <=> L-Aspartate. L-Aspartate + 2-Oxoglutarate <=> Oxaloacetate + L-Glutamate (R00355, EC 2.6.1.1). Catalysed by aspartate aminotransferase, cytoplasmic: UV8b_04434 (66065212); aspartate aminotransferase, mitochondrial: UV8b_00446 (66061224).
Step 3: L-Aspartate <=> Oxaloacetate. Reaction R00355 (UV8b_04434, UV8b_00446), as in step 2 of module M00170.
Step 4: Oxaloacetate => Phosphoenolpyruvate. ATP + Oxaloacetate <=> ADP + Phosphoenolpyruvate + CO2 (R00341, EC 4.1.1.49). Catalysed by phosphoenolpyruvate carboxykinase (ATP): UV8b_07957 (66068734).

Further reactions:
  Oxaloacetate => (S)-Malate. (S)-Malate + NAD+ <=> Oxaloacetate + NADH + H+ (R00342, EC 1.1.1.37). Catalysed by malate dehydrogenase: UV8b_00602 (66061380), UV8b_06308 (66067085).
  Pyruvate <=> L-Alanine. L-Alanine + 2-Oxoglutarate <=> Pyruvate + L-Glutamate (R00258, EC 2.6.1.2). Catalysed by alanine transaminase: UV8b_00512 (66061290).
  (S)-Malate <=> Pyruvate + CO2. (S)-Malate + NADP+ <=> Pyruvate + CO2 + NADPH + H+ (R00216, EC 1.1.1.40). Catalysed by malate dehydrogenase (oxaloacetate-decarboxylating)(NADP+): UV8b_03808 (66064586).
